MapMan bin: Solute transport > carrier-mediated transport > MFS superfamily > phosphate transporter (PHT1)
Species: Solanum lycopersicum
Database: MapMan bin assignment (PLAZA 5.0)
Identifier: 24.2.2.6
Parent bin: Solute transport > carrier-mediated transport > MFS superfamily

Genes assigned to this bin (8):
- LOC101249273 (inorganic phosphate transporter 1-4)
- LOC778339 (low affinity inorganic phosphate transporter 5)
- Pht1
- PT1 (Phosphate transporter 1)
- PT2 (inorganic phosphate transporter)
- PT3 (phosphate transporter 3)
- PT4 (mycorrhiza-inducible inorganic phosphate transporter)
- Solyc09g073010.3
